Organism: Collinsella acetigenes. Proteins placed by automatic annotation (unreviewed entries).

Member: glucose-1-phosphate adenylyltransferase (EC 2.7.7.27). Genes: glgC (HF320_04055, A0A7X9YHH9)
  alpha-D-glucose 1-phosphate + ATP + H(+) = ADP-alpha-D-glucose + diphosphate [RHEA:12120]
Member: starch synthase (EC 2.4.1.21). Genes: glgA (HF320_04045, A0A7X9UBT4)
  [(1->4)-alpha-D-glucosyl](n) + ADP-alpha-D-glucose = [(1->4)-alpha-D-glucosyl](n+1) + ADP + H(+) [RHEA:18189]
Other members. Genes: glgB (HF320_04065, A0A7X9YI42)

Pathway: glycogen biosynthesis (glycan biosynthesis) in Collinsella acetigenes.
